Glycerophospholipid metabolism in Sphaerisporangium krabiense

Class: Membrane lipid metabolism. Proteins placed by automatic annotation (unreviewed entries).

Member: glycerol-3-phosphate dehydrogenase [NAD(P)(+)] (EC 1.1.1.94); glycerol-3-phosphate dehydrogenase (NAD(+)) (EC 1.1.1.8). Genes: gpsA (BJ981_003536, A0A7W8Z5G3)
  sn-glycerol 3-phosphate + NAD(+) = dihydroxyacetone phosphate + NADH + H(+) [RHEA:11092]
  sn-glycerol 3-phosphate + NADP(+) = dihydroxyacetone phosphate + NADPH + H(+) [RHEA:11096]
